# Base excision repair - Phenylobacterium zucineum
KEGG pathway pzu03410
Organism: Phenylobacterium zucineum (Prokaryotes > Bacteria > Alphaproteobacteria > Phenylobacterium)
Derived from the reference map by orthology, which does not show that the pathway is active here.
Class: Genetic Information Processing > Replication and repair

[Genes]
* nth (PHZ_c0038): endonuclease III [K10773; EC 3.2.2.-, 4.2.99.18]
* mutY (PHZ_c0578): A/G-specific adenine glycosylase [K03575; EC 3.2.2.31]
* PHZ_c0555: DNA-3-methyladenine glycosylase [K03652; EC 3.2.2.21]
* mutM (PHZ_c3427): formamidopyrimidine-DNA glycosylase [K10563; EC 3.2.2.23, 4.2.99.18]
* PHZ_c2256: transcriptional regulator, AraC family [K13529; EC 3.2.2.21]
* PHZ_c0575: DNA-3-methyladenine glycosylase I [K01246; EC 3.2.2.20]
* PHZ_c0899: phage SPO1 DNA polymerase-related protein [K21929; EC 3.2.2.27]
* ung (PHZ_c1885): uracil-DNA glycosylase [K21929; EC 3.2.2.27]
* PHZ_c1355: uracil-DNA glycosylase [K21929; EC 3.2.2.27]
* PHZ_c3508: exodeoxyribonuclease III [K01142; EC 3.1.11.2]
* PHZ_c1973: exodeoxyribonuclease III [K01142; EC 3.1.11.2]
* PHZ_p0286: exodeoxyribonuclease III [K01142; EC 3.1.11.2]
* PHZ_c3017: exodeoxyribonuclease III [K01142; EC 3.1.11.2]
* polA (PHZ_c3388): DNA polymerase I [K02335; EC 2.7.7.7]
* recJ (PHZ_c1640): single-stranded-DNA-specific exonuclease RecJ [K07462; EC 3.1.-.-]
* ligA (PHZ_c2309): DNA ligase, NAD-dependent [K01972; EC 6.5.1.2]
